Organism: Geodermatophilus normandii. Proteins placed by automatic annotation (unreviewed entries).

Sub-pathway: L-seryl-tRNA(Sec) from L-serine and tRNA(Sec)
Step 1 of 1: serine--tRNA ligase (EC 6.1.1.11). Genes: serS (JD79_01060, A0A317QDX1)
  tRNA(Ser) + L-serine + ATP = L-seryl-tRNA(Ser) + AMP + diphosphate + H(+) [RHEA:12292]
  tRNA(Sec) + L-serine + ATP = L-seryl-tRNA(Sec) + AMP + diphosphate + H(+) [RHEA:42580]

Sub-pathway: selenocysteinyl-tRNA(Sec) from L-seryl-tRNA(Sec) (bacterial route)
Step 1 of 1: L-seryl-tRNA(Sec) selenium transferase (EC 2.9.1.1). Genes: selA (JD79_04313, A0A317QNH9)
  L-seryl-tRNA(Sec) + selenophosphate + H(+) = L-selenocysteinyl-tRNA(Sec) + phosphate [RHEA:22728]

Pathway: selenocysteinyl-tRNA(Sec) biosynthesis (aminoacyl-trna biosynthesis) in Geodermatophilus normandii.
